Pathway: Mismatch repair - Polycladomyces abyssicola
KEGG pathway pabs03430
Organism: Polycladomyces abyssicola (Prokaryotes > Bacteria > Bacilli > Polycladomyces)
Projected from a reference pathway through KEGG orthologs, so not all of it need apply to this organism.
Class: Genetic Information Processing > Replication and repair

[Genes]
* mutS (JIR001_17740): DNA mismatch repair protein MutS [K03555]
* JIR001_31230: hypothetical protein [K07456]
* mutSB (JIR001_09300): endonuclease MutS2 [K07456]
* mutL (JIR001_17730): DNA mismatch repair protein MutL [K03572]
* JIR001_15160: DNA helicase [K03657; EC 5.6.2.4]
* pcrA (JIR001_04040): ATP-dependent DNA helicase PcrA [K03657; EC 5.6.2.4]
* uvrD (JIR001_05970): DNA helicase [K03657; EC 5.6.2.4]
* xseA (JIR001_13780): exodeoxyribonuclease 7 large subunit [K03601; EC 3.1.11.6]
* JIR001_13790: hypothetical protein [K03602; EC 3.1.11.6]
* recJ (JIR001_11330): single-stranded-DNA-specific exonuclease RecJ [K07462; EC 3.1.-.-]
* ssbA (JIR001_31770): single-stranded DNA-binding protein A [K03111]
* JIR001_08280: DNA-directed DNA polymerase [K02337; EC 2.7.7.7]
* polC (JIR001_18450): DNA polymerase III PolC-type [K03763; EC 2.7.7.7]
* dnaN (JIR001_00020): DNA polymerase III subunit beta [K02338; EC 2.7.7.7]
* JIR001_00280: DNA polymerase III subunit gamma/tau [K02343; EC 2.7.7.7]
* holA (JIR001_22370): DNA polymerase III subunit delta [K02340; EC 2.7.7.7]
* holB (JIR001_00370): DNA polymerase III subunit delta' [K02341; EC 2.7.7.7]
* ligA (JIR001_04050): DNA ligase [K01972; EC 6.5.1.2]
